A KEGG organism pathway
Organism: Aeromonas media (Prokaryotes > Bacteria > other Gammaproteobacteria > Aeromonas)
The steps and any description are KEGG's general ones. This genome's genes are matched to them by orthology.
Only part of this genome's gene assignments is listed here.

Reaction sequence 1 (genes listed for only part of it):
(1) L-Glutamate => L-Glutamyl-tRNA(Glu). tRNA(Glu) + L-Glutamate + ATP <=> L-Glutamyl-tRNA(Glu) + Diphosphate + AMP (R05578, EC 6.1.1.17). Catalysed by glutamyl-tRNA synthetase: B224_0668.
(2) L-Glutamyl-tRNA(Glu) => (S)-4-Amino-5-oxopentanoate. L-Glutamyl-tRNA(Glu) + NADPH + H+ <=> (S)-4-Amino-5-oxopentanoate + tRNA(Glu) + NADP+ (R04109, EC 1.2.1.70). Catalysed by glutamyl-tRNA reductase: B224_1042.
(3) (S)-4-Amino-5-oxopentanoate => 5-Aminolevulinate. 5-Aminolevulinate <=> (S)-4-Amino-5-oxopentanoate (R02272, EC 5.4.3.8). Catalysed by glutamate-1-semialdehyde 2,1-aminomutase: B224_0513.
(4) 5-Aminolevulinate => Porphobilinogen. 2 5-Aminolevulinate <=> Porphobilinogen + 2 H2O (R00036, EC 4.2.1.24). Catalysed by porphobilinogen synthase: B224_5595.
(5) Porphobilinogen => Hydroxymethylbilane. 4 Porphobilinogen + H2O <=> Hydroxymethylbilane + 4 Ammonia (R00084, EC 2.5.1.61). Catalysed by hydroxymethylbilane synthase: B224_5962.
(6) Hydroxymethylbilane => Uroporphyrinogen III. Hydroxymethylbilane <=> Uroporphyrinogen III + H2O (R03165, EC 4.2.1.75). Catalysed by uroporphyrinogen-III synthase: B224_5964.
(7) Uroporphyrinogen III => Coproporphyrinogen III. Uroporphyrinogen III <=> Coproporphyrinogen III + 4 CO2 (R03197, EC 4.1.1.37). Catalysed by uroporphyrinogen decarboxylase: B224_0359.
(8) Coproporphyrinogen III => Protoporphyrinogen IX. Coproporphyrinogen III + Oxygen <=> Protoporphyrinogen IX + 2 CO2 + 2 H2O (R03220, EC 1.3.3.3). Catalysed by coproporphyrinogen III oxidase: B224_5489. Alternatively: Coproporphyrinogen III + 2 S-Adenosyl-L-methionine <=> Protoporphyrinogen IX + 2 CO2 + 2 L-Methionine + 2 5'-Deoxyadenosine (R06895, EC 1.3.98.3). Catalysed by oxygen-independent coproporphyrinogen III oxidase: B224_5496.
(9) Protoporphyrinogen IX => Protoporphyrin. Protoporphyrinogen IX + 3 Quinone <=> Protoporphyrin + 3 Hydroquinone (R09489, EC 1.3.5.3). Catalysed by menaquinone-dependent protoporphyrinogen oxidase: B224_5680.
(10) Protoporphyrin => Heme. Reaction R00310.

Further reactions:
  Uroporphyrinogen III => Precorrin 2. 2 S-Adenosyl-L-methionine + Uroporphyrinogen III <=> 2 S-Adenosyl-L-homocysteine + Precorrin 2 (R03194, EC 2.1.1.107). Catalysed by uroporphyrin-III C-methyltransferase: B224_0718; uroporphyrin-III C-methyltransferase: B224_5966.
  Adenosyl cobyrinate hexaamide => Adenosyl cobinamide. ATP + Adenosyl cobyrinate hexaamide + (R)-1-Aminopropan-2-ol <=> ADP + Orthophosphate + Adenosyl cobinamide (R07302, EC 6.3.1.10). Catalysed by adenosylcobinamide-phosphate synthase: B224_1442.
  Adenosyl cobyrinate hexaamide => Adenosyl cobinamide phosphate. Adenosyl cobyrinate hexaamide + D-1-Aminopropan-2-ol O-phosphate + ATP <=> Adenosyl cobinamide phosphate + ADP + Orthophosphate (R06529, EC 6.3.1.10). Catalysed by adenosylcobinamide-phosphate synthase: B224_1442.
  Uroporphyrinogen I => Coproporphyrinogen I. Uroporphyrinogen I <=> Coproporphyrinogen I + 4 CO2 (R04972, EC 4.1.1.37). Catalysed by uroporphyrinogen decarboxylase: B224_0359.
  Fe2+ => Fe3+. Oxygen + 4 Fe2+ + 4 H+ <=> 4 Fe3+ + 2 H2O (R00078, EC 1.16.3.1). Catalysed by bacterioferritin: B224_0200.
  Heme O => Heme A. Heme O + H2O + 2 Acceptor <=> Heme A + 2 Reduced acceptor (R07412, EC 1.17.99.9). Catalysed by heme a synthase: B224_0214.
  Heme => Biliverdin-IX-delta + Fe2+. Heme + 3 Reduced acceptor + 3 Oxygen <=> Biliverdin-IX-delta + CO + Fe2+ + 3 Acceptor + 3 H2O (R11816, EC 1.14.99.58). Catalysed by heme oxygenase (biliverdin-IX-beta and delta-forming): B224_4334.
  Heme => Biliverdin-IX-beta + Fe2+. Heme + 3 Reduced acceptor + 3 Oxygen <=> Biliverdin-IX-beta + CO + Fe2+ + 3 Acceptor + 3 H2O (R11817, EC 1.14.99.58). Catalysed by heme oxygenase (biliverdin-IX-beta and delta-forming): B224_4334.

This pathway is Porphyrin metabolism - Aeromonas media.
KEGG pathway amed00860
Class: Metabolism > Metabolism of cofactors and vitamins

Porphyrins are a group of chemical compounds with the backbone ring structure consisting of four linked pyrrole units. Metal complexes of porphyrins, as well as those of corrinoids with the one-carbon shorter ring structure, play important biological roles. They include iron-containing heme, magnesium-containing chlorophyll, nickel-containing coenzyme F430 and cobalt-containing cobamide (such as vitamin B12 coenzyme) as shown in this map.

Modules complete in this genome:
  Heme biosynthesis, plants and bacteria, glutamate => heme (M00121)
